MapMan bin: Vesicle trafficking > post-Golgi trafficking > target membrane fusion > membrane fusion complexes > Qa-type SNARE components
Species: Capsicum annuum
Database: MapMan bin assignment (PLAZA 5.0)
Identifier: 22.3.5.1.1
Parent bin: Vesicle trafficking > post-Golgi trafficking > target membrane fusion > membrane fusion complexes
Child terms with annotated genes: Vesicle trafficking > post-Golgi trafficking > target membrane fusion > membrane fusion complexes > Qa-type SNARE components > SYP1-group component (9); Vesicle trafficking > post-Golgi trafficking > target membrane fusion > membrane fusion complexes > Qa-type SNARE components > SYP2-group component (4); Vesicle trafficking > post-Golgi trafficking > target membrane fusion > membrane fusion complexes > Qa-type SNARE components > SYP3-group component (2); Vesicle trafficking > post-Golgi trafficking > target membrane fusion > membrane fusion complexes > Qa-type SNARE components > SYP4-group component (2); Vesicle trafficking > post-Golgi trafficking > target membrane fusion > membrane fusion complexes > Qa-type SNARE components > SYP8-group component (2)

Vesicle trafficking > post-Golgi trafficking > target membrane fusion > membrane fusion complexes > Qa-type SNARE components > SYP1-group component (9):
- CAN.G1058.4
- CAN.G118.5
- CAN.G128.156
- CAN.G168.23
- CAN.G358.64
- CAN.G674.3
- CAN.G911.39
- CAN.G921.15
- CAN.G980.15

Vesicle trafficking > post-Golgi trafficking > target membrane fusion > membrane fusion complexes > Qa-type SNARE components > SYP2-group component (4):
- CAN.G474.15
- CAN.G137.3
- CAN.G726.31
- CAN.G65.130

Vesicle trafficking > post-Golgi trafficking > target membrane fusion > membrane fusion complexes > Qa-type SNARE components > SYP3-group component (2):
- CAN.G248.27
- CAN.G21.21

Vesicle trafficking > post-Golgi trafficking > target membrane fusion > membrane fusion complexes > Qa-type SNARE components > SYP4-group component (2):
CAN.G1273.17, CAN.G668.35

Vesicle trafficking > post-Golgi trafficking > target membrane fusion > membrane fusion complexes > Qa-type SNARE components > SYP8-group component (2):
CAN.G2159.1 CAN.G308.66
